A KEGG organism pathway
Organism: Streptomyces clavuligerus (Prokaryotes > Bacteria > Actinomycetota > Streptomyces)
The steps and any description are KEGG's general ones. This genome's genes are matched to them by orthology.

Reactions
- Chloroacetaldehyde => Chloroacetic acid. Chloroacetaldehyde + NAD+ + H2O <=> Chloroacetic acid + NADH + H+ (R05286, EC 1.2.1.3). Catalysed by aldehyde dehydrogenase (NAD+): BB341_09620, BB341_16290, BB341_20440.
- trans-3-Chloro-2-propene-1-ol => trans-3-Chloroallyl aldehyde. trans-3-Chloro-2-propene-1-ol + NAD+ <=> trans-3-Chloroallyl aldehyde + NADH + H+ (R05233, EC 1.1.1.1). Catalysed by S-(hydroxymethyl)glutathione dehydrogenase / alcohol dehydrogenase: BB341_20515; alcohol dehydrogenase, propanol-preferring: BB341_18875.
- trans-3-Chloroallyl aldehyde => trans-3-Chloroacrylic acid. trans-3-Chloroallyl aldehyde + H2O <=> trans-3-Chloroacrylic acid + 2 H+ (R05237, EC 1.2.1.3). Catalysed by aldehyde dehydrogenase (NAD+): BB341_09620, BB341_16290, BB341_20440.
- cis-3-Chloro-2-propene-1-ol => cis-3-Chloroallyl aldehyde. cis-3-Chloro-2-propene-1-ol + NAD+ <=> cis-3-Chloroallyl aldehyde + NADH + H+ (R05234, EC 1.1.1.1). Catalysed by S-(hydroxymethyl)glutathione dehydrogenase / alcohol dehydrogenase: BB341_20515; alcohol dehydrogenase, propanol-preferring: BB341_18875.
- cis-3-Chloroallyl aldehyde => cis-3-Chloroacrylic acid. cis-3-Chloroallyl aldehyde + H2O <=> cis-3-Chloroacrylic acid + 2 H+ (R05238, EC 1.2.1.3). Catalysed by aldehyde dehydrogenase (NAD+): BB341_09620, BB341_16290, BB341_20440.

Name of this pathway: Chloroalkane and chloroalkene degradation - Streptomyces clavuligerus
KEGG pathway sclf00625
Class: Metabolism > Xenobiotics biodegradation and metabolism
